698961.3 (emmamglass/bacterialvaginosis_interactions): Phenylalanine metabolism
Organism: Gardnerella bretellae
9 reactions and 10 genes.
The model file names no subsystems; reactions are grouped by the subsystem or pathway that their identifiers have in BiGG, VMH, KEGG or MetaCyc, so a group may be only a fragment of its pathway.
Identifiers like vei:Veis_0353 are KEGG genes, often of other species, which seem to stand in for this genome's matching genes.

reaction | equation | compartment | EC | gene rule | PMID
rxn32389_c: 2-phenylacetamide amidohydrolase | 2-Phenylacetamide + H2O + H+ ⇌ PACT + NH3 | cytosol | 3.5.1.4 | vei:Veis_0353 or lagg:B0E33_10030 | -
rxn30045_c: Phenylacetate-Coa Ligase | ATP + CoA + PACT → Phenylacetyl-CoA + PPi + AMP + 2 H+ | cytosol | 6.2.1.30 | dwd:DSCW_47150 or dba:Dbac_1405 | -
rxn01841_c: Aldehyde:NADP+ oxidoreductase | alpha-Tolualdehyde + H2O + NADP ⇌ NADPH + H+ + PACT | cytosol | 1.2.1.5 | - | -
rxn38254_c: Phenylalanine Transaminase | L-Glutamate + Phenylpyruvate ⇌ 2-Oxoglutarate + L-Phenylalanine | cytosol | 2.6.1.1, 2.6.1.5, 2.6.1.57 | gva:HMPREF0424_1220 or gva:HMPREF0424_0235 | -
rxn01004_c: Phenylpyruvate keto-enol-isomerase | Phenylpyruvate ⇌ enol-Phenylpyruvate | cytosol | 5.3.2.1 | tee:Tel_09965 | -
rxn04598_c: trans-Cinnamate,NADH:oxygen oxidoreductase (2,3-hydroxylating) | (E)-Cinnamate + NADH + O2 + H+ → cis-3-(3-Carboxyethenyl)-3,5-cyclohexadiene-1,2-diol + NAD | cytosol | 1.14.12.19 | siy:YG5714_0853 | -
rxn04597_c: 3-phenylpropanoate,NADH:oxygen oxidoreductase (2,3-hydroxylating) | Phenylpropanoate + NADH + O2 + H+ → cis-3-(3-carboxyethyl)-3,5-cyclohexadiene-1,2-diol + NAD | cytosol | 1.14.12.19 | siy:YG5714_0853 | -
rxn32711_c: Acetaldehyde Dehydrogenase (Acetylating) | Acetaldehyde + NAD + CoA ⇌ NADH + Acetyl-CoA + H+ | cytosol | 1.2.1.10 | gva:HMPREF0424_0254 | -
rxn01037_c: N-Benzoylglycine amidohydrolase | Hippurate + H2O ⇌ Glycine + Benzoate | cytosol | 3.5.1.32 | paf:PAM18_2040 | -